Enzyme: Styk1
Organism: Mus musculus (translated from human by orthology)
Modification: phosphorylation
Protein name: Tyrosine-protein kinase STYK1

Substrates and sites (the sources may list a subunit or partner of the modifying enzyme):
- Becn1: Ser88 [PhosphoSite, REACH, SIGNOR; PMID 31696776]; Ser91 [PhosphoSite]